Organism: Chlamydomonas reinhardtii
Source: MapMan bin assignment (MapMan 3, JGI v5.5)

Genes assigned to this bin (5):
- CHLRE_01g027764v5 (uncharacterized protein)
- CHLRE_10g445850v5 (uncharacterized protein)
- CHLRE_01g051211v5 (uncharacterized protein)
- CHLRE_12g523250v5 (uncharacterized protein)
- CHLRE_14g625350v5 (uncharacterized protein)

MapMan bin: transport > misc;transport > ABC transporters and multidrug resistance systems
Parent bin: transport > misc;transport
